Base excision repair - Pseudonocardia petroleophila
KEGG pathway ppel03410
Organism: Pseudonocardia petroleophila (Prokaryotes > Bacteria > Actinomycetota > Pseudonocardia)
The steps and any description are KEGG's general ones. This genome's genes are matched to them by orthology.
Class: Genetic Information Processing > Replication and repair

Base excision repair (BER) is the predominant DNA damage repair pathway for the processing of small base lesions, derived from oxidation and alkylation damages. BER is normally defined as DNA repair initiated by lesion-specific DNA glycosylases and completed by either of the two sub-pathways: short-patch BER where only one nucleotide is replaced and long-patch BER where 2-13 nucleotides are replaced. Each sub-pathway of BER relies on the formation of protein complexes that assemble at the site of the DNA lesion and facilitate repair in a coordinated fashion. This process of complex formation appears to provide an increase in specificity and efficiency to the BER pathway, thereby facilitating the maintenance of genome integrity by preventing the accumulation of highly toxic repair intermediates.

Genes:
  nth (H6H00_09160): endonuclease III [K10773; EC 3.2.2.-, 4.2.99.18]
  H6H00_31365: uracil-DNA glycosylase [K03648; EC 3.2.2.27]
  H6H00_10085: A/G-specific adenine glycosylase [K03575; EC 3.2.2.31]
  H6H00_25495: DNA-3-methyladenine glycosylase [K03652; EC 3.2.2.21]
  mutM (H6H00_31280): bifunctional DNA-formamidopyrimidine glycosylase/DNA-(apurinic or apyrimidinic site) lyase [K10563; EC 3.2.2.23, 4.2.99.18]
  H6H00_07865: Fpg/Nei family DNA glycosylase [K10563; EC 3.2.2.23, 4.2.99.18]
  H6H00_17790: formamidopyrimidine-DNA glycosylase [K10563; EC 3.2.2.23, 4.2.99.18]
  H6H00_15340: Fpg/Nei family DNA glycosylase [K05522; EC 3.2.2.-, 4.2.99.18]
  H6H00_16770: DNA glycosylase [K05522; EC 3.2.2.-, 4.2.99.18]
  H6H00_03840: DNA-3-methyladenine glycosylase 2 family protein [K13529; EC 3.2.2.21]
  H6H00_03540: DNA-3-methyladenine glycosylase I [K01246; EC 3.2.2.20]
  mug (H6H00_30990): G/U mismatch-specific DNA glycosylase [K03649; EC 3.2.2.28]
  H6H00_04165: uracil-DNA glycosylase [K21929; EC 3.2.2.27]
  H6H00_15490: uracil-DNA glycosylase [K21929; EC 3.2.2.27]
  xth (H6H00_03160): exodeoxyribonuclease III [K01142; EC 3.1.11.2]
  xth (H6H00_12735): exodeoxyribonuclease III [K01142; EC 3.1.11.2]
  H6H00_09910: deoxyribonuclease IV [K01151; EC 3.1.21.2]
  polA (H6H00_22370): DNA polymerase I [K02335; EC 2.7.7.7]
  ligA (H6H00_14385): NAD-dependent DNA ligase LigA [K01972; EC 6.5.1.2]
